# Hepatocellular carcinoma - Eptesicus fuscus (big brown bat)
KEGG pathway efus05225
Organism: Eptesicus fuscus (big brown bat) (Eukaryotes > Animals > Mammals > Chiroptera)
The steps and any description are KEGG's general ones. This genome's genes are matched to them by orthology.
Class: Human Diseases > Cancer: specific types

Interactions and regulation (reference wiring, genes placed by orthology)
  TGFA activates EGFR.
  EGFR activates SHC1 group (SHC1, SHC2, SHC3, SHC4) and PIK3CA group (PIK3CA, PIK3CD, PIK3CB, PIK3R3, PIK3R2, PIK3R1).
  EGFR indirectly activates PLCG1/PLCG2.
  SHC1 group activates GRB2.
  GRB2 activates SOS2/SOS1.
  SOS2/SOS1 activates HRAS/KRAS/NRAS.
  HRAS/KRAS/NRAS activates ARAF/BRAF/RAF1.
  ARAF/BRAF/RAF1 activates MAP2K1/MAP2K2 by phosphorylation.
  MAP2K1/MAP2K2 activates MAPK1/MAPK3 by phosphorylation.
  PLCG1/PLCG2 activates D-myo-Inositol 1,4,5-trisphosphate and Diacylglycerol.
  Diacylglycerol activates PRKCA/PRKCB/PRKCG.
  PRKCA/PRKCB/PRKCG activates ELK1.
  PIK3CA group activates Phosphatidylinositol-3,4,5-trisphosphate.
  Phosphatidylinositol-3,4,5-trisphosphate activates AKT2/AKT3/AKT1.
  AKT2/AKT3/AKT1 indirectly activates MTOR.
  AKT2/AKT3/AKT1 inhibits BAD.
  BAD inhibits BCL2L1.
  MTOR activates RPS6KB2/RPS6KB1.
  Calcium cation activates PRKCA/PRKCB/PRKCG.
  RB1 has lost its interaction with E2F1/E2F2/E2F3.
  IGF2 activates IGF1R.
  IGF1R activates SHC1 group and PIK3CA group.
  TERT activates DNA.
  PTEN has lost its interaction with Phosphatidylinositol-3,4,5-trisphosphate.
  TP53 has lost its interaction with CDKN1A, GADD45A/GADD45B/GADD45G, BAX, BAK1, DDB2 and POLK.
  103297403 [CDKN2A] has lost its interaction with the complex of CDK4/CDK6 + CCND1.
  The complex of CDK4/CDK6 + CCND1 phosphorylates RB1.
  RB1 dissociates from E2F1/E2F2/E2F3.
  TGFB1/TGFB2/TGFB3 activates the complex of TGFBR1 + TGFBR2.
  The complex of TGFBR1 + TGFBR2 has lost its interaction with SMAD3.
  SMAD3 binds SMAD4.
  WNT1 group (WNT1, WNT2B, WNT2, WNT3, WNT3A, WNT4, WNT5A, WNT5B, WNT6, WNT7B, WNT7A, WNT8B, WNT8A, WNT9B, WNT9A, WNT10B, WNT10A, WNT11, WNT16) activates the complex of LRP6/LRP5 + FZD7 group (FZD7, FZD1, FZD2, FZD3, FZD4, FZD5, FZD8, FZD6, FZD9, FZD10).
  FZD7 group activates DVL1/DVL2/DVL3.
  DVL1/DVL2/DVL3 binds FRAT1/FRAT2.
  DVL1/DVL2/DVL3 inhibits GSK3B.
  Superoxide inhibits KEAP1.
  KEAP1 inhibits NFE2L2.
  Acrolein inhibits KEAP1.
  Hydroperoxyl radical inhibits KEAP1.
  4-Hydroxynonenal inhibits KEAP1.
  The complex of AXIN1/AXIN2 + APC/APC2 + GSK3B inhibits the complex of CSNK1A1 group (CSNK1A1, 103283520 [CSNK1A], 103291036 [CSNK1A], 103291620 [CSNK1A], 103298433 [CSNK1A], 103305368 [CSNK1A]) + CTNNB1 by phosphorylation.
  Hydrogen peroxide inhibits KEAP1.
  Nitric oxide inhibits KEAP1.
  CTNNB1 activates TCF7 group (TCF7, TCF7L1, TCF7L2, LEF1).
  TCF7 group induces expression of MYC and CCND1.
  Hydroxyl radical inhibits KEAP1.
  NFE2L2 induces expression of HMOX1, NQO1, MGST1 group (MGST1, MGST2, GSTO1, GSTO2, MGST3, GSTP1, 103283122 [GST], 103291331 [GST], 103291336 [GST], 103292350 [GST], 103300336 [GST], 103300337 [GST], 103300338 [GST], 103300630 [GST], 114228342 [GST], 114230796 [GST], 114233596 [GST], 129147034 [GST], 129148065 [GST]) and TXNRD2/TXNRD1/TXNRD3.
  HGF activates MET.
  MET activates GRB2 and GAB1.
  GAB1 activates PIK3CA group.
  AKT2/AKT3/AKT1 inhibits BAD by phosphorylation.
  The complex of ARID1A/ARID1B + ACTG1/ACTB + PHF10/DPF3/DPF1 + ACTL6A/ACTL6B + SMARCD1/SMARCD2/SMARCD3 + SMARCE1 binds the complex of SMARCB1 + SMARCC2/SMARCC1 + SMARCA4.
  The complex of SMARCB1 + SMARCC2/SMARCC1 + SMARCA4 binds the complex of ARID2 + PBRM1 + SMARCE1 + BRD7 + ACTG1/ACTB + ACTL6A/ACTL6B + SMARCD1/SMARCD2/SMARCD3 + PHF10/DPF3/DPF1.

Genes
  WNT2B (103291188): protein Wnt-2b [K00182]
  WNT2 (103295931): protein Wnt-2 [K00182]
  WNT3 (103293168): proto-oncogene Wnt-3 [K00312]
  WNT3A (103295011): protein Wnt-3a [K00312]
  NQO1 (103284831): NAD(P)H dehydrogenase [quinone] 1 [K00355; EC 1.6.5.2]
  WNT4 (103291970): protein Wnt-4 [K00408]
  WNT5A (103290414): protein Wnt-5a [K00444]
  WNT5B (103296720): protein Wnt-5b [K00444]
  WNT6 (103289308): protein Wnt-6 [K00445]
  HMOX1 (103288912): heme oxygenase 1 [K00510; EC 1.14.14.18]
  WNT7B (103298641): protein Wnt-7b isoform X1 [K00572]
  WNT7A (103301570): protein Wnt-7a [K00572]
  WNT8B (103288478): protein Wnt-8b [K00714]
  WNT8A (103289956): protein Wnt-8a isoform X2 [K00714]
  103283122: glutathione S-transferase A4-like isoform X1 [K00799; EC 2.5.1.18]
  MGST1 (103285126): microsomal glutathione S-transferase 1 [K00799; EC 2.5.1.18]
  MGST2 (103287930): microsomal glutathione S-transferase 2 isoform X1 [K00799; EC 2.5.1.18]
  GSTO1 (103288546): glutathione S-transferase omega-1 isoform X3 [K00799; EC 2.5.1.18]
  GSTO2 (103288547): glutathione S-transferase omega-2 [K00799; EC 2.5.1.18]
  103291331: glutathione S-transferase Mu 4 [K00799; EC 2.5.1.18]
  103291336: glutathione S-transferase Mu 5 [K00799; EC 2.5.1.18]
  103292350: glutathione S-transferase A4 [K00799; EC 2.5.1.18]
  MGST3 (103296501): microsomal glutathione S-transferase 3 [K00799; EC 2.5.1.18]
  103300336: glutathione S-transferase theta-3-like [K00799; EC 2.5.1.18]
  103300337: glutathione S-transferase theta-1 [K00799; EC 2.5.1.18]
  103300338: glutathione S-transferase theta-4-like [K00799; EC 2.5.1.18]
  103300630: glutathione S-transferase A2 [K00799; EC 2.5.1.18]
  114228342: glutathione S-transferase A2-like isoform X1 [K00799; EC 2.5.1.18]
  114230796: glutathione S-transferase A2-like isoform X1 [K00799; EC 2.5.1.18]
  114233596: glutathione S-transferase Mu 1-like [K00799; EC 2.5.1.18]
  129147034: glutathione S-transferase theta-2B-like [K00799; EC 2.5.1.18]
  129148065: microsomal glutathione S-transferase 1-like isoform X1 [K00799; EC 2.5.1.18]
  PIK3CA (103286747): phosphatidylinositol 4,5-bisphosphate 3-kinase catalytic subunit alpha isoform [K00922; EC 2.7.1.153]
  PIK3CD (103295411): phosphatidylinositol 4,5-bisphosphate 3-kinase catalytic subunit delta isoform isoform X1 [K00922; EC 2.7.1.153]
  PIK3CB (103296140): phosphatidylinositol 4,5-bisphosphate 3-kinase catalytic subunit beta isoform isoform X1 [K00922; EC 2.7.1.153]
  WNT9B (103293257): protein Wnt-9b [K01064]
  WNT9A (103295108): protein Wnt-9a isoform X1 [K01064]
  PTEN (103296377): phosphatidylinositol 3,4,5-trisphosphate 3-phosphatase and dual-specificity protein phosphatase PTEN isoform X1 [K01110; EC 3.1.3.16, 3.1.3.48, 3.1.3.67]
  PLCG1 (103303954): 1-phosphatidylinositol 4,5-bisphosphate phosphodiesterase gamma-1 [K01116; EC 3.1.4.11]
  WNT10B (103285256): protein Wnt-10b [K01357]
  WNT10A (103289307): protein Wnt-10a [K01357]
  WNT11 (103293610): protein Wnt-11 isoform X1 [K01384]
  WNT16 (103300689): protein Wnt-16 [K01558]
  APC (103288721): adenomatous polyposis coli protein [K02085]
  APC2 (103294293): adenomatous polyposis coli protein 2 [K02085]
  CDK4 (103292479): cyclin-dependent kinase 4 isoform X2 [K02089; EC 2.7.11.22]
  CDK6 (103292850): cyclin-dependent kinase 6 isoform X1 [K02091; EC 2.7.11.22]
  CTNNB1 (103297942): catenin beta-1 [K02105]
  AXIN1 (103300773): axin-1 isoform X2 [K02157]
  BAD (103302047): bcl2-associated agonist of cell death [K02158]
  BAX (103297647): apoptosis regulator BAX isoform X1 [K02159]
  FZD2 (103293027): frizzled-2 [K02235]
  FZD3 (103294343): frizzled-3 isoform X1 [K02329]
  DVL1 (103295266): segment polarity protein dishevelled homolog DVL-1 isoform X1 [K02353]
  DVL2 (103296931): segment polarity protein dishevelled homolog DVL-2 isoform X3 [K02353]
  DVL3 (103300676): segment polarity protein dishevelled homolog DVL-3 [K02353]
  FZD4 (103296999): frizzled-4 [K02354]
  FZD5 (103289361): frizzled-5 [K02375]
  FZD8 (103299459): frizzled-8 [K02375]
  FZD6 (103292297): frizzled-6 isoform X1 [K02376]
  FZD7 (103290536): frizzled-7 [K02432]
  FZD1 (103292968): frizzled-1 [K02432]
  TCF7 (103286726): transcription factor 7 isoform X1 [K02620]
  PIK3R3 (103294784): phosphatidylinositol 3-kinase regulatory subunit gamma [K02649]
  PIK3R2 (103299551): phosphatidylinositol 3-kinase regulatory subunit beta [K02649]
  PIK3R1 (103305161): phosphatidylinositol 3-kinase regulatory subunit alpha isoform X1 [K02649]
  PRKCA (103293119): protein kinase C alpha type isoform X1 [K02677; EC 2.7.11.13]
  HRAS (103302548): GTPase HRas isoform X1 [K02833]
  FZD9 (103286035): frizzled-9 [K02842]
  FZD10 (103300402): frizzled-10 [K02842]
  LRP6 (103285442): low-density lipoprotein receptor-related protein 6 [K03068]
  LRP5 (103291060): low-density lipoprotein receptor-related protein 5 isoform X1 [K03068]
  FRAT1 (103288636): proto-oncogene FRAT1 [K03069]
  GSK3B (103290720): glycogen synthase kinase-3 beta isoform X3 [K03083; EC 2.7.11.26]
  FRAT2 (103288637): GSK-3-binding protein FRAT2 [K03096]
  SOS2 (103283761): son of sevenless homolog 2 isoform X1 [K03099]
  SOS1 (103305666): son of sevenless homolog 1 [K03099]
  WNT1 (103285257): proto-oncogene Wnt-1 [K03209]
  POLK (103305339): DNA polymerase kappa [K03511; EC 2.7.7.7]
  EGFR (103294241): epidermal growth factor receptor [K04361; EC 2.7.10.1]
  GRB2 (103298291): growth factor receptor-bound protein 2 isoform X1 [K04364]
  BRAF (103294085): serine/threonine-protein kinase B-raf isoform X2 [K04365; EC 2.7.11.1]
  RAF1 (103295757): RAF proto-oncogene serine/threonine-protein kinase isoform X1 [K04366; EC 2.7.11.1]
  MAP2K1 (103283794): dual specificity mitogen-activated protein kinase kinase 1 isoform X2 [K04368; EC 2.7.12.2]
  MAP2K2 (103294231): dual specificity mitogen-activated protein kinase kinase 2 [K04369; EC 2.7.12.2]
  MAPK1 (103287001): mitogen-activated protein kinase 1 isoform X1 [K04371; EC 2.7.11.24]
  MAPK3 (103296283): mitogen-activated protein kinase 3 [K04371; EC 2.7.11.24]
  ELK1 (103296406): ETS domain-containing protein Elk-1 [K04375]
  MYC (103292358): myc proto-oncogene protein [K04377]
  AXIN2 (103293117): axin-2 [K04385]
  TGFBR2 (103297168): TGF-beta receptor type-2 [K04388; EC 2.7.11.30]
  GADD45A (103284106): growth arrest and DNA damage-inducible protein GADD45 alpha isoform X1 [K04402]
  GADD45B (103294264): growth arrest and DNA damage-inducible protein GADD45 beta [K04402]
  GADD45G (103299999): growth arrest and DNA damage-inducible protein GADD45 gamma [K04402]
  TP53 (103296897): cellular tumor antigen p53 isoform X2 [K04451]
  AKT2 (103284312): RAC-beta serine/threonine-protein kinase isoform X2 [K04456; EC 2.7.11.1]
  AKT3 (103293483): RAC-gamma serine/threonine-protein kinase [K04456; EC 2.7.11.1]
  AKT1 (103301793): RAC-alpha serine/threonine-protein kinase isoform X1 [K04456; EC 2.7.11.1]
  TCF7L1 (103299070): transcription factor 7-like 1 [K04490]
  TCF7L2 (103288569): transcription factor 7-like 2 isoform X1 [K04491]
  LEF1 (103293875): lymphoid enhancer-binding factor 1 isoform X1 [K04492]
  SMAD4 (103292171): mothers against decapentaplegic homolog 4 isoform X1 [K04501]
  CCND1 (103290903): G1/S-specific cyclin-D1 [K04503]
  BCL2L1 (103285583): bcl-2-like protein 1 [K04570]
  TGFBR1 (103286395): TGF-beta receptor type-1 isoform X1 [K04674; EC 2.7.11.30]
  RPS6KB2 (103291072): ribosomal protein S6 kinase beta-2 [K04688; EC 2.7.11.1]
  RPS6KB1 (103293178): ribosomal protein S6 kinase beta-1 isoform X1 [K04688; EC 2.7.11.1]
  IGF1R (103301950): insulin-like growth factor 1 receptor [K05087; EC 2.7.10.1]
  MET (103295948): hepatocyte growth factor receptor [K05099; EC 2.7.10.1]
  HGF (103293251): hepatocyte growth factor [K05460]
  NFE2L2 (103283287): nuclear factor erythroid 2-related factor 2 isoform X2 [K05638]
  ACTG1 (103298235): actin, cytoplasmic 2 [K05692]
  ACTB (103299154): actin, cytoplasmic 1 [K05692]
  PLCG2 (103284403): 1-phosphatidylinositol 4,5-bisphosphate phosphodiesterase gamma-2 [K05859; EC 3.1.4.11]
  SHC1 (103298913): SHC-transforming protein 1 isoform X1 [K06279]
  RB1 (103289677): retinoblastoma-associated protein isoform X1 [K06618]
  E2F3 (103290149): transcription factor E2F3 [K06620]
  103297403: cyclin-dependent kinase inhibitor 2A [K06621]
  CDKN1A (103295571): cyclin-dependent kinase inhibitor 1 [K06625]
  MTOR (103295323): serine/threonine-protein kinase mTOR [K07203; EC 2.7.11.1]
  KRAS (103285154): GTPase KRas isoform X1 [K07827]
  NRAS (103291212): GTPase NRas [K07828]
  TGFA (103291446): protransforming growth factor alpha [K08774]
  ARAF (103296401): serine/threonine-protein kinase A-Raf [K08845; EC 2.7.11.1]
  103283520: casein kinase I-like [K08957; EC 2.7.11.1]
  103291036: casein kinase I-like [K08957; EC 2.7.11.1]
  103291620: casein kinase I-like [K08957; EC 2.7.11.1]
  CSNK1A1 (103295737): casein kinase I isoform X5 [K08957; EC 2.7.11.1]
  103298433: casein kinase I-like [K08957; EC 2.7.11.1]
  103305368: casein kinase I-like [K08957; EC 2.7.11.1]
  E2F2 (103292075): transcription factor E2F2 [K09389]
  GAB1 (103288090): GRB2-associated-binding protein 1 isoform X1 [K09593]
  DDB2 (103291020): DNA damage-binding protein 2 [K10140]
  KEAP1 (103301129): kelch-like ECH-associated protein 1 [K10456]
  TERT (103305120): telomerase reverse transcriptase isoform X1 [K11126; EC 2.7.7.49]
  ACTL6A (103286753): actin-like protein 6A isoform X1 [K11340]
  SMARCA4 (103301114): transcription activator BRG1 [K11647; EC 5.6.2.-]
  SMARCB1 (103287007): SWI/SNF-related matrix-associated actin-dependent regulator of chromatin subfamily B member 1 isoform X1 [K11648]
  SMARCC2 (103292419): SWI/SNF complex subunit SMARCC2 isoform X6 [K11649]
  SMARCC1 (103300868): SWI/SNF complex subunit SMARCC1 [K11649]
  SMARCD1 (103285287): SWI/SNF-related matrix-associated actin-dependent regulator of chromatin subfamily D member 1 isoform X3 [K11650]
  SMARCD2 (103293142): SWI/SNF-related matrix-associated actin-dependent regulator of chromatin subfamily D member 2 [K11650]
  SMARCD3 (103301750): SWI/SNF-related matrix-associated actin-dependent regulator of chromatin subfamily D member 3 isoform X1 [K11650]
  SMARCE1 (103289081): SWI/SNF-related matrix-associated actin-dependent regulator of chromatin subfamily E member 1 isoform X2 [K11651]
  ACTL6B (103285991): actin-like protein 6B isoform X1 [K11652]
  ARID1A (103291912): AT-rich interactive domain-containing protein 1A [K11653]
  ARID1B (103297962): AT-rich interactive domain-containing protein 1B [K11653]
  BRD7 (103295895): bromodomain-containing protein 7 isoform X1 [K11723]
  PBRM1 (103295072): protein polybromo-1 [K11757]
  ARID2 (103285500): AT-rich interactive domain-containing protein 2 [K11765]
  TGFB1 (103284692): transforming growth factor beta-1 proprotein [K13375]
  TGFB2 (103293466): transforming growth factor beta-2 proprotein [K13376]
  TGFB3 (103283554): transforming growth factor beta-3 proprotein [K13377]
  IGF2 (103303256): insulin-like growth factor II [K13769]
  BAK1 (103303014): bcl-2 homologous antagonist/killer [K14021]
  SHC2 (103294446): SHC-transforming protein 2 isoform X1 [K17447]
  SHC3 (103297925): SHC-transforming protein 3 [K17448]
  SHC4 (103287410): SHC-transforming protein 4 [K17449]
  E2F1 (103293372): transcription factor E2F1 [K17454]
  PRKCB (103296210): protein kinase C beta type isoform X1 [K19662; EC 2.7.11.13]
  PRKCG (103303678): protein kinase C gamma type [K19663; EC 2.7.11.13]
  TXNRD2 (103287192): thioredoxin reductase 2, mitochondrial isoform X1 [K22182; EC 1.8.1.9]
  TXNRD1 (103288942): thioredoxin reductase 1, cytoplasmic isoform X1 [K22182; EC 1.8.1.9]
  TXNRD3 (103302412): thioredoxin reductase 3 isoform X4 [K22182; EC 1.8.1.9]
  PHF10 (114229461): PHD finger protein 10 isoform X1 [K22197]
  DPF3 (103283608): LOW QUALITY PROTEIN: zinc finger protein DPF3 [K22198]
  DPF1 (103284358): zinc finger protein neuro-d4 isoform X1 [K22198]
  SMAD3 (103283787): mothers against decapentaplegic homolog 3 [K23605]
  GSTP1 (103291067): glutathione S-transferase P [K23790; EC 2.5.1.18]
